AGORA2 Anaerostipes hadrus ERR2221199: Reactions with no subsystem
Organism: Anaerostipes hadrus ERR2221199
9 reactions and 14 genes.

1. ATP synthase (four protons for one ATP), EC 3.6.3.14
   ADP [cytosol] + 4 H+ [extracellular space] + phosphate [cytosol] → ATP [cytosol] + H2O [cytosol] + 3 H+ [cytosol]
   Genes: unknown gene and (ERR2221199.contigs.RAST.CDS.2708 or ERR2221199.contigs.RAST.CDS.2664) and (ERR2221199.contigs.RAST.CDS.2665 or ERR2221199.contigs.RAST.CDS.2709) and unknown gene and (ERR2221199.contigs.RAST.CDS.2707 or ERR2221199.contigs.RAST.CDS.2663) and (ERR2221199.contigs.RAST.CDS.2705 or ERR2221199.contigs.RAST.CDS.2661) and (ERR2221199.contigs.RAST.CDS.2706 or ERR2221199.contigs.RAST.CDS.2662) and unknown genes

2. cytochrome oxidase bd (ubiquinol-8: 2 protons), EC 1.10.3.14
   2 H+ [cytosol] + 0.5 O2 [cytosol] + Ubiquinol-8 [cytosol] → H2O [cytosol] + 2 H+ [extracellular space] + Ubiquinone-8 [cytosol]
   Genes: unknown genes and ERR2221199.contigs.RAST.CDS.676 and ERR2221199.contigs.RAST.CDS.675 and unknown gene

3. NADH dehydrogenase (ubiquinone-8 ), EC 1.6.5.3
   H+ + NADH + Ubiquinone-8 → NAD+ + Ubiquinol-8  (cytosol)
   Genes: ERR2221199.contigs.RAST.CDS.1939

4. NADH dehydrogenase (demethylmenaquinone-8 & 0 protons), EC 1.6.5.3
   2-Demethylmenaquinone 8 + H+ + NADH → 2-Demethylmenaquinol 8 + NAD+  (cytosol)
   Genes: ERR2221199.contigs.RAST.CDS.1939

5. Nitrate reductase (Ubiquinol-8), EC 1.7.99.4
   2 H+ [cytosol] + Nitrate [cytosol] + Ubiquinol-8 [cytosol] → H2O [cytosol] + 2 H+ [extracellular space] + Nitrite [cytosol] + Ubiquinone-8 [cytosol]
   Genes: ERR2221199.contigs.RAST.CDS.554

6. nitrite Reductase (NADH), EC 1.7.1.15
   5 H+ + 3 NADH + Nitrite → 2 H2O + 3 NAD+ + Ammonium  (cytosol)
   Genes: unknown gene and ERR2221199.contigs.RAST.CDS.554 and unknown gene

7. NADH dehydrogenase (menaquinone-8 & 0 protons), EC 1.6.5.3
   H+ + Menaquinone 8 + NADH → Menaquinol 8 + NAD+  (cytosol)
   Genes: ERR2221199.contigs.RAST.CDS.1939

8. Nitrate reductase (Menaquinol-8), EC 1.7.99.4
   2 H+ [cytosol] + Menaquinol 8 [cytosol] + Nitrate [cytosol] → H2O [cytosol] + 2 H+ [extracellular space] + Menaquinone 8 [cytosol] + Nitrite [cytosol]
   Genes: ERR2221199.contigs.RAST.CDS.554

9. bio1
   0.0030965 10-Formyltetrahydrofolate + 0.0030965 2-Demethylmenaquinone 8 + 0.0030965 5-Methyltetrahydrofolate + 0.0030965 acyl carrier protein + 0.025011 Peptidoglycan polymer (n subunits) + 0.0030965 Adenosylcobalamin + 0.42793 L-alanine + 0.0030965 S-Adenosyl-L-methionine + 0.2467 L-arginine + 0.20083 L-asparagine + 0.20083 L-aspartate + 40.1102 ATP + 0.0030965 calcium(2+) + 0.0030965 Chloride + 0.010648 cardiolipin (tetraoctadecanoyl, n-C18:0) + 0.010648 cardiolipin (14-methyl-hexadecanoyl, anteiso-C17) + 0.010648 cardiolipin (15-methyl-hexadecanoyl, iso-C17) + 0.0030965 CoA + 0.0030965 Co2+ + 0.084104 CTP + 0.0030965 Cu2+ + 0.076147 L-cysteine + 0.020137 dATP + 0.011908 dCTP + 0.011908 dGTP + DNA replication + 0.020137 dTTP + 0.0030965 FAD + 0.0030965 Fe2+ + 0.0030965 Fe3+ + 0.21909 L-glutamine + 0.21909 L-glutamate + 0.50987 Glycine + 0.001806 glycerol teichoic acid (n=45), linked, unsubstituted + 0.001806 glycerol teichoic acid (n=45), linked, D-ala substituted + 0.001806 glycerol teichoic acid (n=45), linked, glucose substituted + 0.0030965 Reduced glutathione + 0.13541 GTP + 35.5403 H2O + 0.079264 L-histidine + 0.2418 L-isoleucine + 0.0030965 potassium + 0.37539 L-leucine + 0.28544 L-lysine + 0.1278 L-methionine + 0.0030965 magnesium + 0.0030965 Mn2+ + 0.0030965 Menaquinone 8 + 0.0030965 NAD+ + 0.0030965 NADP+ + 0.010648 phosphatidylethanolamine (dioctadecanoyl, n-C18:0) + 0.010648 Phosphatidylethanolamine (14-methyl-hexadecanoyl, anteiso-C17) + 0.010648 Phosphatidylethanolamine (15-methyl-hexadecanoyl, iso-C17) + 0.010648 Phosphatidylglycerol (dioctadecanoyl, n-C18:0) + 0.010648 Phosphatidylglycerol (14-methyl-hexadecanoyl, anteiso-C17) + 0.010648 Phosphatidylglycerol (15-methyl-hexadecanoyl, iso-C17) + 0.15452 L-phenylalanine + 0.0030965 Protoheme + 0.18435 L-proline + Protein biosynthesis + 0.0030965 Putrescine + 0.0030965 Pyridoxal 5-phosphate + 0.0030965 Ubiquinone-8 + 0.0030965 Riboflavin + RNA transcription + 0.17946 L-serine + 0.0030965 Siroheme + 0.0030965 sulfate + 0.0030965 Spermidine + 0.001885 minor teichoic acid (acetylgalactosamine glucose phosphate, n=30) + 0.0030965 5,6,7,8-Tetrahydrofolate + 0.0030965 Thiamine diphosphate + 0.21107 L-threonine + 0.047202 L-tryptophan + 0.12068 L-tyrosine + 0.025011 Undecaprenyl diphosphate + 0.090832 UTP + 0.35223 L-valine + 0.0030965 Zinc → 0.025011 Peptidoglycan polymer (n-1 subunits) + 40 ADP + 0.0030965 apoprotein + Produced biomass + 0.0030965 Cobinamide + 0.0030965 5,6-Dimethylbenzimidazole + 40 H+ + 39.9969 phosphate + 0.48461 Diphosphate  (cytosol)

Genes: ERR2221199.contigs.RAST.CDS.2708, ERR2221199.contigs.RAST.CDS.2664, ERR2221199.contigs.RAST.CDS.2665, ERR2221199.contigs.RAST.CDS.2709, ERR2221199.contigs.RAST.CDS.2707, ERR2221199.contigs.RAST.CDS.2663, ERR2221199.contigs.RAST.CDS.2705, ERR2221199.contigs.RAST.CDS.2661, ERR2221199.contigs.RAST.CDS.2706, ERR2221199.contigs.RAST.CDS.2662, ERR2221199.contigs.RAST.CDS.676, ERR2221199.contigs.RAST.CDS.675, ERR2221199.contigs.RAST.CDS.1939, ERR2221199.contigs.RAST.CDS.554